AMP biosynthesis via salvage pathway in Wenxinia saemankumensis

Class: Purine metabolism. Proteins placed by automatic annotation (unreviewed entries).

Sub-pathway: AMP from ADP
Step 1 of 1: adenylate kinase (EC 2.7.4.3). Genes: adk (SAMN05444417_1069, A0A1M6C8P1)
  AMP + ATP = 2 ADP [RHEA:12973]
